Organism: Sphingobacterium yanglingense. Proteins placed by automatic annotation (unreviewed entries).

Sub-pathway: L-tryptophan from chorismate
Step 2 of 5: anthranilate phosphoribosyltransferase (EC 2.4.2.18). Genes: trpD (CLV99_3164, A0A4R6WL47)
  N-(5-phospho-beta-D-ribosyl)anthranilate + diphosphate = 5-phospho-alpha-D-ribose 1-diphosphate + anthranilate [RHEA:11768]
Step 3 of 5: phosphoribosylanthranilate isomerase (EC 5.3.1.24). Genes: trpF (CLV99_3165, A0A4R6WEG8)
  N-(5-phospho-beta-D-ribosyl)anthranilate = 1-(2-carboxyphenylamino)-1-deoxy-D-ribulose 5-phosphate [RHEA:21540]
Step 4 of 5: indole-3-glycerol-phosphate synthase (EC 4.1.1.48). Genes: trpC (CLV99_3917, A0A4R6WD98)
  1-(2-carboxyphenylamino)-1-deoxy-D-ribulose 5-phosphate + H(+) = (1S,2R)-1-C-(indol-3-yl)glycerol 3-phosphate + CO2 + H2O [RHEA:23476]
Step 5 of 5: tryptophan synthase (EC 4.2.1.20). Genes: trpB (CLV99_1795, A0A4R6WDJ2), trpB (CLV99_3166, A0A4R6WEW8), trpA (CLV99_3167, A0A4V3DDH9)
  (1S,2R)-1-C-(indol-3-yl)glycerol 3-phosphate + L-serine = D-glyceraldehyde 3-phosphate + L-tryptophan + H2O [RHEA:10532]

Pathway: L-tryptophan biosynthesis (amino-acid biosynthesis) in Sphingobacterium yanglingense.
